2666100.4 (emmamglass/Bacterial_Pathogens_GENRE_Database): Pentose and glucuronate interconversions
Organism: Neisseria brasiliensis
6 reactions and 7 genes.
The model file names no subsystems; reactions are grouped by the subsystem or pathway that their identifiers have in BiGG, VMH, KEGG or MetaCyc, so a group may be only a fragment of its pathway.
The model names genes by KEGG entries, such as sbu:SpiBuddy_3010. These are probably homologs, not this organism's own genes.

1. D-Altronate:NAD+ 3-oxidoreductase (rxn01857_c), EC 1.1.1.58
   D-Altronate + NAD <-> D-Tagaturonate + NADH + H+  (cytosol)
   Genes: sbu:SpiBuddy_3010

2. D-arabinitol:NAD 4-oxidoreductase (rxn03883_c), EC 1.1.1.11
   D-Lyxitol + NAD <-> D-Lyxulose + NADH + H+  (cytosol)
   Genes: vfu:vfu_B00468 or cko:CKO_00692

3. Xylulokinase (rxn32122_c), EC 2.7.1.17
   ATP + D-Lyxulose <-> ADP + H+ + D-Xylulose5-phosphate  (cytosol)
   Genes: nbl:GJV52_11755

4. GALU (rxn38117_c), EC 2.7.7.9
   UTP + Glucose-1-phosphate <-> PPi + UDP-glucose  (cytosol)
   Genes: nbl:GJV52_01500

5. 2,5-dioxopentanoate:NADP+ 5-oxidoreductase (rxn00196_c), EC 1.2.1.26, 1.2.1.3
   2,5-Dioxopentanoate + H2O + NADP <-> NADPH + 2-Oxoglutarate + 2 H+  (cytosol)
   Genes: nbl:GJV52_00495

6. Pectin pectylhydrolase (rxn15321_c), EC 3.1.1.11
   Pectin + H2O <-> Pectate + Methanol  (cytosol)
   Genes: eol:Emtol_1289

Genes: sbu:SpiBuddy_3010, vfu:vfu_B00468, cko:CKO_00692, nbl:GJV52_11755, nbl:GJV52_01500, nbl:GJV52_00495, eol:Emtol_1289